IMP biosynthesis via salvage pathway in Nonomuraea phyllanthi

Class: Purine metabolism. Proteins placed by automatic annotation (unreviewed entries).

Sub-pathway: IMP from hypoxanthine
Step 1 of 1: hypoxanthine phosphoribosyltransferase (EC 2.4.2.8). Genes: hpt (FH608_007705, A0A5C4WTK1)
  GMP + diphosphate = guanine + 5-phospho-alpha-D-ribose 1-diphosphate [RHEA:25424]
  IMP + diphosphate = hypoxanthine + 5-phospho-alpha-D-ribose 1-diphosphate [RHEA:17973]
